Nucleotide metabolism > purines > catabolism > NSH1-NSH2 nucleoside hydrolase heterodimer > component NSH2
Lonicera japonica, MapMan bin assignment (PLAZA 5.0)

Identifier: 6.1.5.3.2
Parent bin: Nucleotide metabolism > purines > catabolism > NSH1-NSH2 nucleoside hydrolase heterodimer

Genes assigned to this bin (1):
- Lj1A1221G57
